A KEGG organism pathway
Organism: Caldisericum exile (Prokaryotes > Bacteria > Caldisericota > Caldisericum)
Derived from the reference map by orthology, which does not show that the pathway is active here.

## Reactions
  Ubiquinone + NADH + H+ => Ubiquinol + NAD+. Ubiquinone + NADH + H+ + 4 H+ <=> Ubiquinol + NAD+ + 4 H+ (R11945, EC 7.1.1.2). Catalysed by NADH-quinone oxidoreductase subunit B: CSE_04130; NADH-quinone oxidoreductase subunit C: CSE_04140.

## Compounds on the reference map, across all species
H2O; ATP; NAD+; NADH; Oxygen; ADP; Orthophosphate; Diphosphate; Succinate; H+; Fumarate; Triphosphate

The pathway described above: Oxidative phosphorylation - Caldisericum exile
KEGG pathway cex00190
Class: Metabolism > Energy metabolism
